Tricarboxylic acid cycle in Nitrospira lenta

Class: Carbohydrate metabolism. Proteins placed by automatic annotation (unreviewed entries).

Sub-pathway: (S)-malate from fumarate
Step 1 of 1: fumarate hydratase (EC 4.2.1.2). Genes: fumC (NITLEN_60048, A0A330L971)
  (S)-malate = fumarate + H2O [RHEA:12460]

Sub-pathway: isocitrate from oxaloacetate
Step 1 of 2: citrate synthase (unknown stereospecificity) (EC 2.3.3.16); citrate (Si)-synthase (EC 2.3.3.1). Genes: gltA (NITLEN_60045, A0A330LAA5)
  oxaloacetate + acetyl-CoA + H2O = citrate + CoA + H(+) [RHEA:16845]
Step 2 of 2: aconitate hydratase (EC 4.2.1.3). Genes: NITLEN_10633 (A0A330L2J1)
  citrate = D-threo-isocitrate [RHEA:10336]

Sub-pathway: succinate from succinyl-CoA (ligase route)
Step 1 of 1: succinate--CoA ligase (ADP-forming) (EC 6.2.1.5); succinate--CoA ligase (GDP-forming) (EC 6.2.1.4). Genes: sucD (NITLEN_10627, A0A330L191), sucC (NITLEN_10629, A0A330L2W4)
  succinate + ATP + CoA = succinyl-CoA + ADP + phosphate [RHEA:17661]
  GTP + succinate + CoA = succinyl-CoA + GDP + phosphate [RHEA:22120]

Not placed at a step:
Other members. Genes: aclB (NITLEN_10634, A0A330L1B1)
